Phytohormone action > strigolactone > perception and signal transduction > signal modulator (SMXL)
Salvia bowleyana, MapMan bin assignment (PLAZA 5.0)

Identifier: 11.9.2.3
Parent bin: Phytohormone action > strigolactone > perception and signal transduction

Genes assigned to this bin (8):
- SalBow1G2615
- SalBow1G7668
- SalBow5G0144
- SalBow5G0466
- SalBow5G1874
- SalBow6G0291
- SalBow6G1757
- SalBow6G2689
